Amino acid metabolism > biosynthesis > aspartate family > aspartate-derived amino acids > methionine > salvage pathway > methylthioribose kinase (MTK)
Lonicera japonica, MapMan bin assignment (PLAZA 5.0)

Identifier: 4.1.2.2.6.4.2
Parent bin: Amino acid metabolism > biosynthesis > aspartate family > aspartate-derived amino acids > methionine > salvage pathway

Genes assigned to this bin (2):
- Lj9A323T50
- Lj9C323T5
